L-methionine biosynthesis via de novo pathway in Paenilisteria riparia FSL S10-1204

Class: Amino-acid biosynthesis. Proteins placed by automatic annotation (unreviewed entries).

Sub-pathway: L-homoserine from L-aspartate
Step 1 of 3: aspartate kinase (EC 2.7.2.4). Genes: PRIP_00614 (W7D4E3), PRIP_12799 (W7DDY1), PRIP_03453 (W7DM97)
  L-aspartate + ATP = 4-phospho-L-aspartate + ADP [RHEA:23776]
Step 2 of 3: aspartate-semialdehyde dehydrogenase (EC 1.2.1.11). Genes: asd (PRIP_03458, W7D3B6)
  L-aspartate 4-semialdehyde + phosphate + NADP(+) = 4-phospho-L-aspartate + NADPH + H(+) [RHEA:24284]
Step 3 of 3: homoserine dehydrogenase (EC 1.1.1.3). Genes: PRIP_04508 (W7D1W4)
  L-homoserine + NADP(+) = L-aspartate 4-semialdehyde + NADPH + H(+) [RHEA:15761]

Sub-pathway: L-methionine from L-homocysteine (MetE route)
Step 1 of 1: 5-methyltetrahydropteroyltriglutamate--homocysteine S-methyltransferase (EC 2.1.1.14). Genes: metE (PRIP_13154, W7D2Q7)
  5-methyltetrahydropteroyltri-L-glutamate + L-homocysteine = tetrahydropteroyltri-L-glutamate + L-methionine [RHEA:21196]

Sub-pathway: O-acetyl-L-homoserine from L-homoserine
Step 1 of 1: homoserine O-acetyltransferase (EC 2.3.1.31). Genes: metX (PRIP_06743, W7DJK7)
  L-homoserine + acetyl-CoA = O-acetyl-L-homoserine + CoA [RHEA:13701]
